Arginine and proline metabolism in Haemonchus contortus
Subsystem of Haecon_GEMv03 (haecon-GEM), a genome-scale metabolic model of Haemonchus contortus. It holds 56 reactions and 31 genes.

- 1-pyrroline-5-carboxylate + H+ + H2O <=> L-glutamate 5-semialdehyde in the cytosol. MAR03819 (EC 1.5.1.12), encoded by V3C99_012772.
- arginine + H2O => citrulline + H+ + NH3 in the cytosol. L-Arginine iminohydrolase (EC 3.5.3.6), no gene assigned.
- 1-pyrroline-5-carboxylate + 2 H+ + NADPH => NADP+ + proline in the cytosol. L-Proline:NADP+ 5-oxidoreductase (EC 1.5.1.2), encoded by V3C99_005133 or V3C99_006534. PMID 12514185, 2722838, 3768405, 6250440.
- AKG + O2 + proline => CO2 + succinate + trans-4-hydroxy-L-proline in the cytosol. L-Proline,2-oxoglutarate:oxygen oxidoreductase (4-hydroxylating) (EC 1.14.11.2), encoded by V3C99_001230 or V3C99_001231 or V3C99_008255.
- NAD+ + trans-4-hydroxy-L-proline => 2 H+ + L-1-pyrroline-3-hydroxy-5-carboxylate + NADH in the cytosol. trans-4-Hydroxy-L-proline:NAD+ 5-oxidoreductase (EC 1.5.1.2), encoded by V3C99_005133 or V3C99_006534. PMID 12514185, 3768405, 6250440, 675382.
- NADP+ + trans-4-hydroxy-L-proline => 2 H+ + L-1-pyrroline-3-hydroxy-5-carboxylate + NADPH in the cytosol. trans-4-Hydroxy-L-proline:NADP+ 5-oxidoreductase (EC 1.5.1.2), encoded by V3C99_005133 or V3C99_006534. PMID 12514185, 3768405, 6250440, 675382.
- 1-pyrroline-5-carboxylate + 2 H+ + NADH => NAD+ + proline in the cytosol. L-Proline:NAD+ 5-oxidoreductase (EC 1.5.1.2), encoded by V3C99_005133 or V3C99_006534. PMID 12376638, 12514185, 16730026, 3768405, 6250440, 9003320.
- H+ + SAM => CO2 + S-adenosylmethioninamine in the cytosol. S-adenosyl-L-methionine carboxy-lyase [S-adenosyl 3-(methylsulfanyl)propylamine-forming] (EC 4.1.1.50), encoded by V3C99_004351. PMID 1764068.
- putrescine + S-adenosylmethioninamine => 5-methylthioadenosine + H+ + spermidine in the cytosol. S-adenosylmethioninamine:putrescine 3-aminopropyltransferase (EC 2.5.1.16), encoded by V3C99_010760. PMID 2730590, 3109311.
- 5-methylthioadenosine + Pi => adenine + methylthioribose-1p in the cytosol. S-methyl-5'-thioadenosine:phosphate S-methyl-5-thio-alpha-D-ribosyl-transferase (EC 2.4.2.28), encoded by V3C99_012522. PMID 1903946, 415762, 5378381, 7732755.
- S-adenosylmethioninamine + spermidine => 5-methylthioadenosine + H+ + spermine in the cytosol. S-adenosylmethioninamine:spermidine 3-aminopropyltransferase (EC 2.5.1.16, 2.5.1.22), encoded by V3C99_010760. PMID 2730590, 3109311.
- CoA + H+ + N1-acetylspermine <=> acetyl-CoA + spermine in the cytosol. MAR06929 (EC 2.3.1.57), encoded by V3C99_002838. PMID 10978316.
- CoA + H+ + N1-acetylspermidine <=> acetyl-CoA + spermidine in the cytosol. MAR06938 (EC 2.3.1.57), encoded by V3C99_002838. PMID 10978316.
- CoA + H+ + N8-acetylspermidine <=> acetyl-CoA + spermidine in the cytosol. MAR06940, no gene assigned.
- CoA + H+ + N1,N12-diacetylspermine <=> acetyl-CoA + N1-acetylspermine in the cytosol. MAR06956, no gene assigned.
- CoA + H+ + N1,N8-diacetylspermidine <=> acetyl-CoA + N1-acetylspermidine in the cytosol. MAR06960, no gene assigned.
- acetyl-CoA + putrescine => CoA + H+ + N-acetylputrescine in the cytosol. acetyl-CoA:putrescine N-acetyltransferase (EC 2.3.1.57), encoded by V3C99_002838.
- H2O + N-acetylputrescine + O2 => H+ + H2O2 + N4-acetylaminobutanal + NH3 in the cytosol. N-Acetylputrescine:oxygen oxidoreductase(deaminating)(flavin-containing) (EC 1.4.3.4), encoded by V3C99_013828.
- H2O + N4-acetylaminobutanal + NAD+ => 4-acetamidobutanoate + 2 H+ + NADH in the cytosol. N4-Acetylaminobutanal:NAD+ oxidoreductase (EC 1.2.1.3), encoded by V3C99_001141 or V3C99_001712 or V3C99_013685 or V3C99_013686.
- dehydrospermidine + H+ + NADH <=> NAD+ + spermidine in the cytosol. spermidine:NAD+ oxidoreductase (EC 2.5.1.46), encoded by V3C99_011666. PMID 9188485.
- 1,3-diaminopropane + deoxyhypusine <=> lysine + spermidine in the cytosol. MAR06967 (EC 2.5.1.46), encoded by V3C99_011666. PMID 9188485.
- AKG + O2 + proline => CO2 + succinate + trans-4-hydroxy-L-proline in the mitochondria. L-Proline,2-oxoglutarate:oxygen oxidoreductase (4-hydroxylating) (EC 1.14.11.2), encoded by V3C99_001230 or V3C99_001231 or V3C99_008255.
- NAD+ + trans-4-hydroxy-L-proline => 2 H+ + L-1-pyrroline-3-hydroxy-5-carboxylate + NADH in the mitochondria. trans-4-Hydroxy-L-proline:NAD+ 5-oxidoreductase (EC 1.5.1.2), encoded by V3C99_005133 or V3C99_006534. PMID 12514185, 3768405, 6250440, 675382.
- 2 H2O + L-1-pyrroline-3-hydroxy-5-carboxylate + NAD+ => H+ + L-erythro-4-hydroxyglutamate + NADH in the mitochondria. L-1-pyrroline-3-hydroxy-5-carboxylate:NAD+ oxidoreductase (EC 1.5.1.12), encoded by V3C99_012772. PMID 1286669, 15535970, 2211729.
- AKG + L-erythro-4-hydroxyglutamate => 4-hydroxy-2-oxoglutarate + glutamate in the mitochondria. L-erythro-4-hydroxyglutamate:2-oxoglutarate aminotransferase (EC 2.6.1.1, 2.6.1.23), encoded by V3C99_004410 or V3C99_016521.
- glutamate + 2 H+ + NADH <=> H2O + L-glutamate 5-semialdehyde + NAD+ in the mitochondria. L-glutamate gamma-semialdehyde:NAD+ oxidoreductase (EC 1.5.1.12), encoded by V3C99_012772. PMID 1286669, 2211729.
- AKG + ornithine <=> glutamate + L-glutamate 5-semialdehyde in the mitochondria. L-Ornithine:2-oxo-acid aminotransferase (EC 2.6.1.13), encoded by V3C99_002532. PMID 11465067, 3816496, 6819292.
- ATP + glutamate => ADP + glutamyl-5-phosphate in the mitochondria. ATP:L-glutamate 5-phosphotransferase (EC 2.7.2.11), encoded by V3C99_017838. PMID 10736367, 8761662.
- glutamyl-5-phosphate + H+ + NADPH => L-glutamate 5-semialdehyde + NADP+ + Pi in the mitochondria. L-glutamate-5-semialdehyde:NADP+ 5-oxidoreductase (phosphorylating) (EC 1.2.1.41), encoded by V3C99_017838. PMID 10736367, 8761662.
- 1-pyrroline-5-carboxylate + H+ + H2O <=> L-glutamate 5-semialdehyde in the mitochondria. MAR03820 (EC 1.5.1.12), encoded by V3C99_012772. PMID 1286669, 2211729, 8621661.
- 2 H+ + L-erythro-4-hydroxyglutamate + NADH <=> H2O + L-4-hydroxyglutamate semialdehyde + NAD+ in the mitochondria. L-erythro-4-Hydroxyglutamate:NAD+ oxidoreductase (EC 1.5.1.12), encoded by V3C99_012772.
- H+ + H2O + L-1-pyrroline-3-hydroxy-5-carboxylate <=> L-4-hydroxyglutamate semialdehyde in the mitochondria. MAR08096 (EC 1.5.1.12), encoded by V3C99_012772.
- L-erythro-4-hydroxyglutamate + OAA => 4-hydroxy-2-oxoglutarate + aspartate in the mitochondria. D-aspartate:2-oxoglutarate aminotransferase (EC 2.6.1.21), encoded by V3C99_004410.
- 2 H2O + L-1-pyrroline-3-hydroxy-5-carboxylate + NADP+ => H+ + L-erythro-4-hydroxyglutamate + NADPH in the mitochondria. L-1-pyrroline-3-hydroxy-5-carboxylate:NADP+ oxidoreductase (EC 1.5.1.12), encoded by V3C99_012772. PMID 1286669, 2211729.
- NADP+ + trans-4-hydroxy-L-proline => 2 H+ + L-1-pyrroline-3-hydroxy-5-carboxylate + NADPH in the mitochondria. trans-4-Hydroxy-L-proline:NADP+ 5-oxidoreductase (EC 1.5.1.2), encoded by V3C99_005133 or V3C99_006534. PMID 12514185, 3768405, 6250440, 675382.
- CoA + H+ + N1-acetylspermidine <=> acetyl-CoA + spermidine in the peroxisome. MAR06939 (EC 2.3.1.57), encoded by V3C99_002838. PMID 10978316.
- CoA + H+ + N1-acetylspermine <=> acetyl-CoA + spermine in the peroxisome. MAR06930 (EC 2.3.1.57), encoded by V3C99_002838. PMID 10978316.
- CoA + H+ + N1,N12-diacetylspermine <=> acetyl-CoA + N1-acetylspermine in the peroxisome. MAR06957, no gene assigned.
- H2O + NAD+ + spermidine monoaldehyde 1 => 2 H+ + NADH + putreanine in the cytosol. MAR06953 (EC 1.2.1.-), encoded by V3C99_017662 or V3C99_018964. PMID 7040832, 10047787.
- H2O + NAD+ + spermidine monoaldehyde 2 => 2 H+ + isoputreanine + NADH in the cytosol. MAR06954 (EC 1.2.1.-), encoded by V3C99_017662 or V3C99_018964. PMID 7040832, 10047787.
- 1-pyrroline + H2O <=> 4-aminobutanal in the mitochondria. MAR06955 (EC 2.6.1.82), no gene assigned. PMID 7040832, 10047787.
- 4-aminobutanal + H2O + NADP+ => 4-aminobutyrate + 2 H+ + NADPH in the mitochondria. 4-Aminobutyraldehyde:NAD+ oxidoreductase (EC 1.2.1.3), encoded by V3C99_001141 or V3C99_001712 or V3C99_013685 or V3C99_013686. PMID 10467734, 11790142, 4817964, 8155713, 8645224, 8786138.
- 1,3-diaminopropane + 1-pyrroline <=> dehydrospermidine in the cytosol. MAR06966 (EC 2.5.1.46), encoded by V3C99_011666. PMID 9188485.
- 2 H+ + NADH + spermic acid 1 <=> H2O + NAD+ + spermine monoaldehyde in the cytosol. MAR06973 (EC 1.2.1.-), encoded by V3C99_017662 or V3C99_018964. PMID 10047787, 7040832.
- H2O + N-acetylornithine <=> acetate + ornithine in the cytosol. N2-Acetyl-L-ornithine amidohydrolase (EC 3.5.1.14), encoded by V3C99_001866 or V3C99_010078.
- arginine + H2O => ornithine + urea in the mitochondria. L-Arginine amidinohydrolase (EC 3.5.3.1), encoded by V3C99_017173.
- ADP + creatine-phosphate + H+ <=> ATP + creatine in the mitochondria. MAR08427 (EC 2.7.3.2), encoded by V3C99_004358 or V3C99_019083.
- creatine-phosphate => creatinine + Pi in the cytosol. MAR08431, no gene assigned.
- D-proline + O2 => 1-pyrroline-2-carboxylate + H+ + H2O2 in the cytosol. D-Proline:oxygen oxidoreductase (EC 1.4.3.3), encoded by V3C99_006169 or V3C99_015739.
- FAD + proline => 1-pyrroline-5-carboxylate + FADH2 + H+ in the mitochondria. L-proline:(acceptor) oxidoreductase (EC 1.5.99.8), encoded by V3C99_009268. PMID 18506409.
- 2,3-diketo-5-methylthiopentyl-1-phosphate + H2O + O2 => 4-methylthio-2-oxobutanoic acid + formate + 2 H+ + Pi in the cytosol. 2, 3-Diketo-5-Methylthio-1-Phosphopentane Degradation Reaction, no gene assigned. PMID 2543672.
- 4-methylthio-2-oxobutanoic acid + glutamine + 2 H+ => glutamate + methionine in the cytosol. MAR08607, no gene assigned.
- FAD + D-proline => FADH2 + H+ + 1-pyrroline-2-carboxylate in the peroxisome. D-Proline Oxidase, Perixosomal (EC 1.4.3.3), encoded by V3C99_006169 or V3C99_015739. PMID 16141519.
- H2O + NAD+ + N4-acetylaminobutanal => 2 H+ + NADH + 4-acetamidobutanoate in the mitochondria. N4-Acetylaminobutanal:NAD+ Oxidoreductase, Mitochondrial (EC 1.5.1.12), encoded by V3C99_012772 or V3C99_013685 or V3C99_013686.
- O2 + AKG + proline => CO2 + succinate + trans-4-hydroxy-L-proline in the endoplasmic reticulum. L-Proline, 2-Oxoglutarate:Oxygen Oxidoreductase (4-Hydroxylating), Endoplasmatic Reticulum (EC 1.14.11.2), encoded by (V3C99_001230 or V3C99_001231 or V3C99_008255) and V3C99_017203. PMID 12714038, 2543975, 3034602.
- AKG + L-erythro-4-hydroxyglutamate => glutamate + 4-hydroxy-2-oxoglutarate in the cytosol. L-Erythro-4-Hydroxyglutamate:2-Oxoglutarate Aminotransferase (EC 2.6.1.1), encoded by V3C99_016521. PMID 13948827.